L-serine biosynthesis in Stenotrophobium rhamnosiphilum

Class: Amino-acid biosynthesis. Proteins placed by automatic annotation (unreviewed entries).

Sub-pathway: L-serine from 3-phospho-D-glycerate
Step 1 of 3: phosphoglycerate dehydrogenase (EC 1.1.1.95); 2-oxoglutarate reductase (EC 1.1.1.399). Genes: CJD38_12405 (A0A2T5MEU8)
  (2R)-3-phosphoglycerate + NAD(+) = 3-phosphooxypyruvate + NADH + H(+) [RHEA:12641]
  (R)-2-hydroxyglutarate + NAD(+) = 2-oxoglutarate + NADH + H(+) [RHEA:49612]
Step 2 of 3: phosphoserine transaminase (EC 2.6.1.52). Genes: serC (CJD38_12400, A0A2T5MEU1)
  O-phospho-L-serine + 2-oxoglutarate = 3-phosphooxypyruvate + L-glutamate [RHEA:14329]
  4-(phosphooxy)-L-threonine + 2-oxoglutarate = (R)-3-hydroxy-2-oxo-4-phosphooxybutanoate + L-glutamate [RHEA:16573]
